Organism: Rubritalea profundi. Proteins placed by automatic annotation (unreviewed entries).

Sub-pathway: L-threonine from L-aspartate
Step 1 of 5: aspartate kinase (EC 2.7.2.4). Genes: BSZ32_03065 (A0A2S7TZB7)
  L-aspartate + ATP = 4-phospho-L-aspartate + ADP [RHEA:23776]
Step 2 of 5: aspartate-semialdehyde dehydrogenase (EC 1.2.1.11). Genes: asd (BSZ32_06045, A0A2S7U0S6)
  L-aspartate 4-semialdehyde + phosphate + NADP(+) = 4-phospho-L-aspartate + NADPH + H(+) [RHEA:24284]
Step 3 of 5: homoserine dehydrogenase (EC 1.1.1.3). Genes: BSZ32_02435 (A0A2S7TXH9)
  L-homoserine + NADP(+) = L-aspartate 4-semialdehyde + NADPH + H(+) [RHEA:15761]
Step 4 of 5: homoserine kinase (EC 2.7.1.39). Genes: thrB (BSZ32_04105, A0A2S7U790)
  L-homoserine + ATP = O-phospho-L-homoserine + ADP + H(+) [RHEA:13985]
Step 5 of 5: threonine synthase (EC 4.2.3.1). Genes: BSZ32_04110 (A0A2S7TYD5)
  O-phospho-L-homoserine + H2O = L-threonine + phosphate [RHEA:10840]

Pathway: L-threonine biosynthesis (amino-acid biosynthesis) in Rubritalea profundi.
